DTTP biosynthesis in Hyphomicrobium nitrativorans NL23

Class: Pyrimidine metabolism. Proteins placed by automatic annotation (unreviewed entries).

Member: thymidylate synthase (EC 2.1.1.45). Genes: thyA (W911_15715, V5SG52)
  dUMP + (6R)-5,10-methylene-5,6,7,8-tetrahydrofolate = 7,8-dihydrofolate + dTMP [RHEA:12104]
